Organism: Papio anubis. Proteins placed by automatic annotation (unreviewed entries).

Sub-pathway: AMP from adenine
Step 1 of 1: adenine phosphoribosyltransferase (EC 2.4.2.7). Genes: ENSPANG00000008153.3 (A0A096MNR2)
  AMP + diphosphate = 5-phospho-alpha-D-ribose 1-diphosphate + adenine [RHEA:16609]

Sub-pathway: AMP from adenosine
Step 1 of 1: adenosine kinase (EC 2.7.1.20). Genes: ENSPANG00000022465.3 (A0A096P4K0)
  adenosine + ATP = AMP + ADP + H(+) [RHEA:20824]

Pathway: AMP biosynthesis via salvage pathway (purine metabolism) in Papio anubis.
